Phenylacetate degradation in Marinomonas hwangdonensis

Class: Aromatic compound metabolism. Proteins placed by automatic annotation (unreviewed entries).

Member: phenylacetate--CoA ligase (EC 6.2.1.30). Genes: paaF (EBI00_02660, A0A3M8QAE9)
  2-phenylacetate + ATP + CoA = phenylacetyl-CoA + AMP + diphosphate [RHEA:20956]
